Glutathione metabolism in Jiella endophytica

Class: Sulfur metabolism. Proteins placed by automatic annotation (unreviewed entries).

Member: glutathione gamma-glutamate hydrolase (EC 3.4.19.13); gamma-glutamyltransferase (EC 2.3.2.2). Genes: ggt (E3C22_14965, A0A4Y8RI38), ggt (E3C22_01655, A0A4Y8RTX8)
  glutathione + H2O = L-cysteinylglycine + L-glutamate [RHEA:28807]
  an N-terminal (5-L-glutamyl)-[peptide] + an alpha-amino acid = 5-L-glutamyl amino acid + an N-terminal L-alpha-aminoacyl-[peptide] [RHEA:23904]
  an S-substituted glutathione + H2O = an S-substituted L-cysteinylglycine + L-glutamate [RHEA:59468]
Member: glutathione gamma-glutamate hydrolase (EC 3.4.19.13); gamma-glutamyltransferase (EC 2.3.2.2). Genes: ggt (E3C22_05315, A0A4Y8RQ56)
  an S-substituted glutathione + H2O = an S-substituted L-cysteinylglycine + L-glutamate [RHEA:59468]
  glutathione + H2O = L-cysteinylglycine + L-glutamate [RHEA:28807]
  an N-terminal (5-L-glutamyl)-[peptide] + an alpha-amino acid = 5-L-glutamyl amino acid + an N-terminal L-alpha-aminoacyl-[peptide] [RHEA:23904]
